(R,R)-butane-2,3-diol biosynthesis in Propionibacterium australiense

Class: Polyol metabolism. Proteins placed by automatic annotation (unreviewed entries).

Sub-pathway: (R,R)-butane-2,3-diol from pyruvate
Step 2 of 3: acetolactate decarboxylase (EC 4.1.1.5). Genes: PROPAUS_0092 (A0A383S2P6)
  (2S)-2-acetolactate + H(+) = (R)-acetoin + CO2 [RHEA:21580]
